Propanoyl-CoA degradation in Thioclava atlantica

Class: Metabolic intermediate metabolism. Proteins placed by automatic annotation (unreviewed entries).

Sub-pathway: succinyl-CoA from propanoyl-CoA
Step 1 of 3: propionyl-CoA carboxylase (EC 6.4.1.3). Genes: DW2_01790 (A0A085U1K3)
  propanoyl-CoA + hydrogencarbonate + ATP = (S)-methylmalonyl-CoA + ADP + phosphate + H(+) [RHEA:23720]
